Photosynthesis > calvin cycle > ribulose-1,5-bisphosphat carboxylase/oxygenase (RuBisCo) activity > RuBisCo regulation > rbcL-mRNA stability factor (MRL1)
Tripterygium wilfordii, MapMan bin assignment (PLAZA 5.0)

Identifier: 1.2.1.3.5
Parent bin: Photosynthesis > calvin cycle > ribulose-1,5-bisphosphat carboxylase/oxygenase (RuBisCo) activity > RuBisCo regulation

Genes assigned to this bin (2):
- TWI75G0427
- TWI75G0933
